Pathway: Various types of N-glycan biosynthesis - Oxyura jamaicensis (ruddy duck)
KEGG pathway oja00513
Organism: Oxyura jamaicensis (ruddy duck) (Eukaryotes > Animals > Birds > Anseriformes)
Genes are placed on KEGG's reference pathway by orthology. The organism may not use every step.
Only part of this genome's gene assignments is listed here.
Class: Metabolism > Glycan biosynthesis and metabolism

Reactions
  (Glc)3 (GlcNAc)2 (Man)9 (PP-Dol)1 + Protein asparagine => Dolichyl diphosphate + (Glc)3 (GlcNAc)2 (Man)9 (Asn)1. Protein asparagine + G00008 <=> Dolichyl diphosphate + G00009 (R05976, EC 2.4.99.18). Catalysed by dolichyl-diphosphooligosaccharide---protein glycosyltransferase subunit 4: OST4 (118164179); dolichyl-diphosphooligosaccharide---protein glycosyltransferase: STT3B (118162232), STT3A (118177943); dolichyl-diphosphooligosaccharide---protein glycosyltransferase subunit 1 (ribophorin I): RPN1 (118173301); dolichyl-diphosphooligosaccharide---protein glycosyltransferase subunit 2 (ribophorin II): RPN2 (118176775); dolichyl-diphosphooligosaccharide---protein glycosyltransferase subunit DAD1/OST2: DAD1 (118178907); dolichyl-diphosphooligosaccharide---protein glycosyltransferase subunit DDOST/WBP1: DDOST (118177328); dolichyl-diphosphooligosaccharide---protein glycosyltransferase subunit MAGT1/TUSC3: TUSC3 (118165751), MAGT1 (118166440); oligosaccharyltransferase complex subunit OSTC: OSTC (118166614); transmembrane protein 258: TMEM258 (118167375); dolichyl-diphosphooligosaccharide--protein glycosyltransferase subunit KCP2: KRTCAP2 (118159734).
  (GlcNAc)2 (Man)9 (Asn)1 => (GlcNAc)2 (Man)8 (Asn)1. H2O + G00011 <=> D-Mannose + G10694 (R06722, EC 3.2.1.209). Catalysed by endoplasmic reticulum Man9GlcNAc2 1,2-alpha-mannosidase: MAN1B1 (118175293).
  (GlcNAc)2 (Man)8 (Asn)1 => (GlcNAc)2 (Man)5 (Asn)1. G10694 + 3 H2O <=> G00012 + 3 D-Mannose (R12479, EC 3.2.1.113). Catalysed by mannosyl-oligosaccharide alpha-1,2-mannosidase: MAN1A2 (118159819), MAN1A1 (118163819), MAN1C1 (118177720).
  (GlcNAc)2 (Man)5 (Asn)1 => (GlcNAc)3 (Man)5 (Asn)1. UDP-N-acetyl-D-glucosamine + G00012 <=> UDP + G00013 (R05983, EC 2.4.1.101). Catalysed by alpha-1,3-mannosyl-glycoprotein beta-1,2-N-acetylglucosaminyltransferase: MGAT1 (118175181).
  (GlcNAc)3 (Man)5 (Asn)1 => (GlcNAc)3 (Man)3 (Asn)1. G00013 + 2 H2O <=> G00014 + 2 alpha-D-Mannose (R05984, EC 3.2.1.114). Catalysed by alpha-mannosidase II: MAN2A1 (118156125), MAN2A2 (118157725).
  (GlcNAc)3 (Man)3 (Asn)1 => (GlcNAc)4 (Man)3 (Asn)1. UDP-N-acetyl-D-glucosamine + G00014 <=> UDP + G00015 (R05985, EC 2.4.1.143). Catalysed by alpha-1,6-mannosyl-glycoprotein beta-1,2-N-acetylglucosaminyltransferase: MGAT2 (118168001).
  (GlcNAc)4 (Man)3 (Asn)1 => Core fucose. GDP-L-fucose + G00015 <=> GDP + Core fucose (R05988, EC 2.4.1.68). Catalysed by glycoprotein 6-alpha-L-fucosyltransferase: FUT8 (118168103).
  Core fucose => (Gal)2 (GlcNAc)4 (LFuc)1 (Man)3 (Asn)1. 2 UDP-D-galactose + Core fucose <=> 2 UDP + G00017 (R05989, EC 2.4.1.38). Catalysed by beta-1,4-galactosyltransferase 1: B4GALT1 (118156420); beta-1,4-galactosyltransferase 2: B4GALT2 (118171079); beta-1,4-galactosyltransferase 3: B4GALT3 (118159946), 118160254.
  (GlcNAc)3 (Man)3 (Asn)1 => (GlcNAc)3 (LFuc)1 (Man)3 (Asn)1. GDP-L-fucose + G00014 <=> GDP + G10770 (R09319, EC 2.4.1.68). Catalysed by glycoprotein 6-alpha-L-fucosyltransferase: FUT8.
  (Gal)1 (GlcNAc)3 (LFuc)1 (Man)3 (Asn)1 => (Gal)1 (GlcNAc)2 (LFuc)1 (Man)3 (Asn)1. G13057 + H2O <=> N-Acetyl-D-glucosamine + G13058 (R09323, EC 3.2.1.52). Catalysed by hexosaminidase: 118157932, HEXD (118175970).
  UDP-N-acetyl-D-glucosamine + N-Acetyl-D-glucosaminyldiphosphodolichol <=> UDP + N,N'-Chitobiosyldiphosphodolichol (R05970, EC 2.4.1.141). Catalysed by beta-1,4-N-acetylglucosaminyltransferase: ALG13 (118165887).
  GDP-D-mannose + N,N'-Chitobiosyldiphosphodolichol <=> GDP + G00003 (R05972, EC 2.4.1.142). Catalysed by beta-1,4-mannosyltransferase: ALG1 (118174170).
  GDP-D-mannose + G00003 <=> GDP + G00004 (R05973, EC 2.4.1.132). Catalysed by alpha-1,3/alpha-1,6-mannosyltransferase: ALG2 (118162388).
  UDP-N-acetyl-D-glucosamine + G00015 <=> UDP + G00020 (R05987, EC 2.4.1.145). Catalysed by alpha-1,3-mannosylglycoprotein beta-1,4-N-acetylglucosaminyltransferase A/B: MGAT4A (118160711), MGAT4D (118167081), MGAT4B (118173978).
  G00005 + GDP-D-mannose <=> G10526 + GDP (R06127, EC 2.4.1.131). Catalysed by alpha-1,2-mannosyltransferase: ALG11 (118165558).
  G10526 + GDP-D-mannose <=> G00006 + GDP (R06128, EC 2.4.1.131). Catalysed by alpha-1,2-mannosyltransferase: ALG11.
  GDP-D-mannose + G00004 <=> GDP + G00005 (R06238, EC 2.4.1.257). Catalysed by alpha-1,3/alpha-1,6-mannosyltransferase: ALG2.
  Dolichyl phosphate D-mannose + G00006 <=> Dolichyl phosphate + G10595 (R06258, EC 2.4.1.258). Catalysed by alpha-1,3-mannosyltransferase: ALG3 (118157641).
  Dolichyl phosphate D-mannose + G10596 <=> Dolichyl phosphate + G10597 (R06260, EC 2.4.1.260). Catalysed by alpha-1,6-mannosyltransferase: ALG12 (118171021).
  Dolichyl phosphate D-mannose + G10597 <=> Dolichyl phosphate + G00007 (R06261, EC 2.4.1.261). Catalysed by alpha-1,2-mannosyltransferase: ALG9 (118177977).

Interactions and regulation (reference wiring, genes placed by orthology)
  MAN1B1 is linked to MAN1A2/MAN1A1/MAN1C1 (relation type not given).
  MAN1A2/MAN1A1/MAN1C1 is linked to MGAT1 (relation type not given).
  MGAT1 is linked to MAN2A1/MAN2A2 (relation type not given).
  MAN2A1/MAN2A2 is linked to MGAT2 (relation type not given).

Other genes on the map
  ST3GAL3 (118171077): N-acetyllactosaminide alpha-2,3-sialyltransferase (sialyltransferase 6) [K00781; EC 2.4.3.6]
  CHST8 (118172971): carbohydrate 4-sulfotransferase 8 [K09672; EC 2.8.2.-]
  MGAT4C (118173366): alpha-1,3-mannosylglycoprotein beta-1,4-N-acetylglucosaminyltransferase C [K13748; EC 2.4.1.201, 2.4.1.145]
  118178502: alpha-1,3-mannosylglycoprotein beta-1,4-N-acetylglucosaminyltransferase C [K13748; EC 2.4.1.201, 2.4.1.145]

Modules complete in this genome
  N-glycosylation by oligosaccharyltransferase (M00072)
